Organism: Mangrovimonas YM274, genome GCF_030908385.1 (Bacteroidota); 8 of 12 orthologous groups of one pathway present.

- ribA, GTP cyclohydrolase II (COG0807; EC 3.5.4.25): RBH95_RS07545 (WP_307902073.1, 385 aa)
  GTP + 4 H2O = 2,5-diamino-6-hydroxy-4-(5-phosphoribosylamino)-pyrimidine + formate + 2 phosphate + 3 H(+)
- RibD1, Diaminohydroxyphosphoribosylaminopyrimidine deaminase (COG0117; EC 3.5.4.26): RBH95_RS10740 (WP_307899597.1, 350 aa)
  2,5-diamino-6-hydroxy-4-(5-phosphoribosylamino)-pyrimidine + H2O + H(+) = 5-amino-6-(5-phospho-D-ribosylamino)uracil + NH4(+)
- RibD2, 5-amino-6-(5-phosphoribosylamino)uracil reductase (COG1985; EC 1.1.1.193): RBH95_RS10740 (WP_307899597.1, 350 aa)
  5-amino-6-(5-phospho-D-ribitylamino)uracil + NADP(+) = 5-amino-6-(5-phospho-D-ribosylamino)uracil + NADPH + H(+)
- RibB, 3,4-dihydroxy-2-butanone 4-phosphate synthase (COG0108; EC 4.1.99.12): RBH95_RS07545 (WP_307902073.1, 385 aa)
  D-ribulose 5-phosphate = (2S)-2-hydroxy-3-oxobutyl phosphate + formate + H(+)
- RibE, 6,7-dimethyl-8-ribityllumazine synthase (COG0054; EC 2.5.1.78): RBH95_RS11690 (WP_307899771.1, 159 aa)
  (2S)-2-hydroxy-3-oxobutyl phosphate + 5-amino-6-(D-ribitylamino)uracil = 6,7-dimethyl-8-(1-D-ribityl)lumazine + phosphate + 2 H2O + H(+)
- RibC, Riboflavin synthase (COG0307; EC 2.5.1.9): RBH95_RS01645 (WP_307902272.1, 195 aa)
  2 6,7-dimethyl-8-(1-D-ribityl)lumazine + H(+) = 5-amino-6-(D-ribitylamino)uracil + riboflavin
- RibF1, FAD synthase (COG0196; EC 2.7.7.2): RBH95_RS16310 (WP_307900624.1, 310 aa)
  FMN + ATP + H(+) = FAD + diphosphate
- RibL, FAD synthase (COG0615; EC 2.7.7.2): RBH95_RS01215 (WP_307900919.1, 387 aa)
  FMN + ATP + H(+) = FAD + diphosphate
Not found in this genome: gch3 (COG2429), ArfB (COG1402), RibCA (COG1731), RifK (COG1339)

Pathway or system: Riboflavin/FAD biosynthesis.
